Phosphotransferase system (PTS) - Macrococcoides caseolyticum
KEGG pathway mcl02060
Organism: Macrococcoides caseolyticum (Prokaryotes > Bacteria > Bacilli > Macrococcoides)
Projected from a reference pathway through KEGG orthologs, so not all of it need apply to this organism.
Class: Environmental Information Processing > Membrane transport

Interactions and regulation (reference wiring, genes placed by orthology):
  ptsI activates ptsH by phosphorylation.
  ptsH activates MCCL_1071 [crr], MCCL_0375 [scrA], the complex of MCCL_1938 [treB] + MCCL_1071 [crr] and glcB by phosphorylation.
  MCCL_1071 [crr] is linked to D-Glucose 6-phosphate (relation type not given).
  glcB is linked to D-Glucose 6-phosphate (relation type not given).
  MCCL_1071 [crr] is linked to Maltose 6'-phosphate/D-Glucose 6-phosphate (relation type not given).
  MCCL_0375 [scrA] is linked to Sucrose 6-phosphate (relation type not given).
  MCCL_1071 [crr] is linked to Arbutin 6-phosphate/Salicin 6-phosphate/6-Phospho-beta-D-glucosyl-(1,4)-D-glucose (relation type not given).
  MCCL_1071 [crr] is linked to N-Acetylmuramic acid 6-phosphate (relation type not given).
  The complex of MCCL_1938 [treB] + MCCL_1071 [crr] is linked to alpha,alpha'-Trehalose 6-phosphate (relation type not given).
  ptsH activates fruB by phosphorylation.
  D-Glucose is linked to MCCL_1071 [crr] (relation type not given).
  fruA is linked to beta-D-Fructose 1,6-bisphosphate (relation type not given).
  Maltose/D-Glucose is linked to MCCL_1071 [crr] (relation type not given).
  D-Glucose/D-Glucoside is linked to glcB (relation type not given).
  Sucrose is linked to MCCL_0375 [scrA] (relation type not given).
  Arbutin/Salicin/Cellobiose is linked to MCCL_1071 [crr] (relation type not given).
  alpha,alpha-Trehalose is linked to the complex of MCCL_1938 [treB] + MCCL_1071 [crr] (relation type not given).
  N-Acetylmuramate is linked to MCCL_1071 [crr] (relation type not given).

Genes:
  ptsI (MCCL_0701): phosphoenolpyruvate-protein phosphatase [K08483; EC 2.7.3.9]
  ptsH (MCCL_1958): phosphocarrier protein HPr [K02784]
  glcB (MCCL_1016): glucose-specific PTS system IIABC component [K20118; EC 2.7.1.199]
  MCCL_1071: glucose-specific PTS system IIA component homolog [K02777; EC 2.7.1.-]
  MCCL_0278: sugar-specific permease EIIA 1 domain [K20108; EC 2.7.1.208]
  MCCL_0375: PTS system, trehalose-specific enzyme II, BC component [K02810; EC 2.7.1.211]
  MCCL_1938: phosphotransferase system trehalose-specific enzyme IIBC component homolog [K02819; EC 2.7.1.201]
  fruB (MCCL_0454): fructose specific permease [K02770; EC 2.7.1.202]
  fruA (MCCL_0453): fructose 1-phosphate kinase [K00882; EC 2.7.1.56]
